superpathway of purine nucleotides de novo biosynthesis I

Organism: Shewanella oneidensis MR-1
Source: SONE211586Cyc 22.5 (computationally predicted pathway/genome database)

Steps:
[5-aminoimidazole ribonucleotide biosynthesis I]
1. 5-phospho-α-D-ribose 1-diphosphate + L-glutamine + H2O => 5-phospho-β-D-ribosylamine + diphosphate + L-glutamate (EC 2.4.2.14; PRPPAMIDOTRANS-RXN)
   enzyme: amidophosphoribosyltransferase PurF, encoded by purF (SO_3064); located in cytosol
2. 5-phospho-β-D-ribosylamine + ATP + glycine => H+ + ADP + phosphate + N1-(5-phospho-β-D-ribosyl)glycinamide (EC 6.3.4.13; GLYRIBONUCSYN-RXN)
   enzyme: phosphoribosylamine-glycine ligase PurD, encoded by purD (SO_0441); located in cytosol
3. an N10-formyltetrahydrofolate + N1-(5-phospho-β-D-ribosyl)glycinamide => a tetrahydrofolate + N2-formyl-N1-(5-phospho-β-D-ribosyl)glycinamide + H+ (EC 2.1.2.2; GART-RXN)
   enzyme: phosphoribosylglycinamide formyltransferase PurN, encoded by purN (SO_2761); located in cytosol
4. ATP + N2-formyl-N1-(5-phospho-β-D-ribosyl)glycinamide + L-glutamine + H2O => H+ + L-glutamate + ADP + phosphate + 2-(formamido)-N1-(5-phospho-β-D-ribosyl)acetamidine (EC 6.3.5.3; FGAMSYN-RXN)
   enzyme: phosphoribosylformylglycinamidine synthase PurL, encoded by purL (SO_3287); located in cytosol
5. ATP + 2-(formamido)-N1-(5-phospho-β-D-ribosyl)acetamidine => H+ + ADP + phosphate + 5-amino-1-(5-phospho-β-D-ribosyl)imidazole (EC 6.3.3.1; AIRS-RXN)
   enzyme: phosphoribosylformylglycinamidine cyclo-ligase PurM, encoded by purM (SO_2760); located in cytosol
[inosine-5'-phosphate biosynthesis II]
6. 5-amino-1-(5-phospho-β-D-ribosyl)imidazole + CO2 => 5-amino-1-(5-phospho-D-ribosyl)imidazole-4-carboxylate + 2 H+ (EC 4.1.1.21; AIRCARBOXY-RXN)
   enzyme: 5-(carboxyamino)imidazole ribonucleotide mutase, encoded by purE (SO_3554)
   enzyme: 5-(carboxyamino)imidazole ribonucleotide synthase, encoded by purK (SO_3555); located in inner membrane
7. ATP + 5-amino-1-(5-phospho-D-ribosyl)imidazole-4-carboxylate + L-aspartate => H+ + ADP + phosphate + 5'-phosphoribosyl-4-(N-succinocarboxamide)-5-aminoimidazole (EC 6.3.2.6; SAICARSYN-RXN)
   enzyme: phosphoribosylaminoimidazole-succinocarboxamide synthase PurC, encoded by purC (SO_4066); located in cytosol
8. 5'-phosphoribosyl-4-(N-succinocarboxamide)-5-aminoimidazole => fumarate + 5-amino-1-(5-phospho-D-ribosyl)imidazole-4-carboxamide (EC 4.3.2.2; AICARSYN-RXN)
   enzyme: adenylosuccinate lyase, encoded by purB (SO_2635); located in cytosol
9. an N10-formyltetrahydrofolate + 5-amino-1-(5-phospho-D-ribosyl)imidazole-4-carboxamide => a tetrahydrofolate + 5-formamido-1-(5-phospho-D-ribosyl)-imidazole-4-carboxamide (EC 2.1.2.3; AICARTRANSFORM-RXN)
   enzyme: bifunctional IMP cyclohydrolase/phosphoribosylaminoimidazolecarboxamide formyltransferase PurH, encoded by purH (SO_0442); located in cytosol
10. 5-formamido-1-(5-phospho-D-ribosyl)-imidazole-4-carboxamide => IMP + H2O (EC 3.5.4.10; IMPCYCLOHYDROLASE-RXN)
   enzyme: bifunctional IMP cyclohydrolase/phosphoribosylaminoimidazolecarboxamide formyltransferase PurH, encoded by purH (SO_0442); located in cytosol
[guanosine ribonucleotides de novo biosynthesis]
11. IMP + H2O + NAD+ <=> XMP + NADH + H+ (EC 1.1.1.205; IMP-DEHYDROG-RXN)
   enzyme: inosine-5-monophosphate dehydrogenase GuaB, encoded by guaB (SO_3293); located in cytosol
12. XMP + H2O + L-glutamine + ATP => 2 H+ + L-glutamate + GMP + diphosphate + AMP (EC 6.3.5.2; GMP-SYN-GLUT-RXN)
   enzyme: GMP synthase (glutamine-hydrolysing) GuaA, encoded by guaA (SO_3292); located in cytosol
   enzyme: glutamine amidotransferase class II, encoded by SO_2535; located in cytosol
13. ATP + GMP => ADP + GDP (EC 2.7.4.8; GUANYL-KIN-RXN)
   enzyme: guanylate kinase Gmk, encoded by gmk (SO_0361); located in cytosol
14. GDP + ATP => GTP + ADP (EC 2.7.4.6; GDPKIN-RXN)
   enzyme: nucleoside diphosphate kinase Ndk, encoded by ndk (SO_2274); located in cytosol
[guanosine deoxyribonucleotides de novo biosynthesis I]
15. GDP + a reduced thioredoxin => dGDP + an oxidized thioredoxin + H2O (EC 1.17.4.1; GDPREDUCT-RXN)
   enzyme: aerobic ribonucleoside-diphosphate reductase alpha subunit NrdA, encoded by nrdA (SO_2415); located in cytosol
   enzyme: aerobic ribonucleoside-diphosphate reductase beta subunit NrdB, encoded by nrdB (SO_2416); located in cytosol
16. dGDP + ATP => dGTP + ADP (EC 2.7.4.6; DGDPKIN-RXN)
   enzyme: nucleoside diphosphate kinase Ndk, encoded by ndk (SO_2274); located in cytosol
[adenosine ribonucleotides de novo biosynthesis]
17. L-aspartate + IMP + GTP => 2 H+ + adenylo-succinate + phosphate + GDP (EC 6.3.4.4; ADENYLOSUCCINATE-SYNTHASE-RXN)
   enzyme: adenylosuccinate synthetase, encoded by SO_1258; located in cytosol
   enzyme: adenylosuccinate synthetase PurA, encoded by purA (SO_3937); located in cytosol
18. adenylo-succinate => fumarate + AMP (EC 4.3.2.2; AMPSYN-RXN)
   enzyme: adenylosuccinate lyase, encoded by purB (SO_2635); located in cytosol
19. ATP + AMP => 2 ADP (EC 2.7.4.3; ADENYL-KIN-RXN)
   enzyme: adenylate kinase Adk, encoded by adk (SO_2018); located in cytosol
20. ADP [in] + phosphate [in] + 4 H+ [out] <=> ATP [in] + H2O [in] + 3 H+ [in] (EC 3.6.3.14; ATPSYN-RXN)
   enzyme: flagellar protein export ATPase FliI, encoded by fliI (SO_3225); located in cytosol
   enzyme: ATP synthase F1 epsilon subunit AtpC, encoded by atpC (SO_4746)
   enzyme: ATP synthase F1 beta subunit AtpD, encoded by atpD (SO_4747); located in cytosol
   enzyme: ATP synthase F1 gamma subunit AtpG, encoded by atpG (SO_4748); located in cytosol
   enzyme: ATP synthase F1 alpha subunit AtpA, encoded by atpA (SO_4749); located in cytosol
   enzyme: ATP synthase F1 delta subunit AtpH, encoded by atpH (SO_4750); located in cytosol
   enzyme: ATP synthase F0 B subunit AtpF, encoded by atpF (SO_4751); located in inner membrane
   enzyme: ATP synthase F0 C subunit AtpE, encoded by atpE (SO_4752); located in inner membrane
   enzyme: ATP synthase F0 A subunit AtpB, encoded by atpB (SO_4753); located in inner membrane
[adenosine deoxyribonucleotides de novo biosynthesis]
21. ADP + a reduced thioredoxin => dADP + an oxidized thioredoxin + H2O (EC 1.17.4.1; ADPREDUCT-RXN)
   enzyme: aerobic ribonucleoside-diphosphate reductase alpha subunit NrdA, encoded by nrdA (SO_2415); located in cytosol
   enzyme: aerobic ribonucleoside-diphosphate reductase beta subunit NrdB, encoded by nrdB (SO_2416); located in cytosol
22. dADP + ATP => dATP + ADP (EC 2.7.4.6; DADPKIN-RXN)
   enzyme: nucleoside diphosphate kinase Ndk, encoded by ndk (SO_2274); located in cytosol

Genes (29): purF, purD, purN, purL, purM, purE, purK, purC, purB, purH, guaB, guaA, SO_2535, gmk, ndk, nrdA, nrdB, SO_1258, purA, adk, fliI, atpC, atpD, atpG, atpA, atpH, atpF, atpE, atpB

Identifier: PWY-841
Synonyms: purine biosynthesis 2
Pathway class: Purine Nucleotide De Novo Biosynthesis
Sub-pathways: guanosine deoxyribonucleotides de novo biosynthesis I; guanosine ribonucleotides de novo biosynthesis; adenosine ribonucleotides de novo biosynthesis; adenosine deoxyribonucleotides de novo biosynthesis; inosine-5'-phosphate biosynthesis II; 5-aminoimidazole ribonucleotide biosynthesis I
Linked pathways: L-aspartate -> L-aspartate biosynthesis; glycine -> glycine biosynthesis I
Evidence: computational
